Ethanolamine degradation in Franconibacter pulveris

Class: Amine and polyamine degradation. Proteins placed by automatic annotation (unreviewed entries).

Member: ethanolamine ammonia-lyase (EC 4.3.1.7). Genes: eutB (ACH50_02810, A0A0J8VT34), eutC (ACH50_02815, A0A0J8VTL5)
  ethanolamine = acetaldehyde + NH4(+) [RHEA:15313]
